S-adenosyl-L-methionine biosynthesis in Natranaeroarchaeum sulfidigenes

Class: Amino-acid biosynthesis. Proteins placed by automatic annotation (unreviewed entries).

Sub-pathway: S-adenosyl-L-methionine from L-methionine
Step 1 of 1: methionine adenosyltransferase (EC 2.5.1.6). Genes: metK (AArcS_0877, A0A897MJ16)
  L-methionine + ATP + H2O = S-adenosyl-L-methionine + phosphate + diphosphate [RHEA:21080]
